Organism: Zea mays CML247
Source: MaizeGDB_E2P2_CML247 E2P2 pathway table (computationally predicted pathway/genome database)

Steps:
1. 4-coumarate + coenzyme A + ATP => (E)-4-coumaroyl-CoA + AMP + diphosphate (EC 6.2.1.12)
   enzyme: 4-coumarate--CoA ligase, encoded by Zm00023ab002890, Zm00023ab005040, Zm00023ab042280, Zm00023ab152560, Zm00023ab183230, Zm00023ab193430, Zm00023ab240330, Zm00023ab307190, Zm00023ab400150, Zm00023ab414740
2. shikimate + (E)-4-coumaroyl-CoA => 4-coumaroylshikimate + coenzyme A (EC 2.3.1.133)
   enzyme: shikimate O-hydroxycinnamoyltransferase, encoded by Zm00023ab040230, Zm00023ab080300, Zm00023ab100870, Zm00023ab101160, Zm00023ab127400, Zm00023ab127420, Zm00023ab127430, Zm00023ab128370, Zm00023ab128380, Zm00023ab128400, Zm00023ab128410, Zm00023ab128420, Zm00023ab128430, Zm00023ab191770, Zm00023ab254280, Zm00023ab265310, Zm00023ab276380
3. 4-coumaroylshikimate + NADPH + dioxygen + H+ => 5-O-caffeoylshikimate + NADP+ + H2O (EC 1.14.13.36)
   no enzyme is linked to this step in the database
4. 5-O-caffeoylshikimate => caffeate
   no enzyme is linked to this step in the database
5. caffeate => a demethylated methyl acceptor + 2-hydroxycaffeate
   no enzyme is linked to this step in the database
6. 2-hydroxycaffeate => esculetin
   no enzyme is linked to this step in the database
7. 4-coumarate => 2,4-dihydroxycinnamate
   no enzyme is linked to this step in the database
8. 2,4-dihydroxycinnamate => umbelliferone
   no enzyme is linked to this step in the database
9. umbelliferone => esculetin
   no enzyme is linked to this step in the database
10. S-adenosyl-L-methionine + esculetin => a demethylated methyl acceptor + scopoletin + S-adenosyl-L-homocysteine
   no enzyme is linked to this step in the database
   follows step 6
11. scopoletin => a demethylated methyl acceptor + scoparone
   no enzyme is linked to this step in the database
12. S-adenosyl-L-methionine + trans-caffeate => H+ + ferulate + S-adenosyl-L-homocysteine (EC 2.1.1.68)
   enzyme: caffeate O-methyltransferase, encoded by Zm00023ab177080
   follows step 4
13. ferulate => 2-hydroxyferulate
   no enzyme is linked to this step in the database
14. 2-hydroxyferulate => scopoletin
   no enzyme is linked to this step in the database
15. scopoletin => ayapin
   no enzyme is linked to this step in the database
   follows step 10
16. esculetin => a demethylated methyl acceptor + isoscopoletin
   no enzyme is linked to this step in the database
   follows step 6
17. umbelliferone => a demethylated methyl acceptor + herniarin
   no enzyme is linked to this step in the database
   follows step 8
18. herniarin => isoscopoletin
   no enzyme is linked to this step in the database
19. isoscopoletin => ayapin
   no enzyme is linked to this step in the database
   follows step 16
20. isoscopoletin => a demethylated methyl acceptor + scoparone
   no enzyme is linked to this step in the database
   follows step 18

Genes (28): Zm00023ab002890, Zm00023ab005040, Zm00023ab042280, Zm00023ab152560, Zm00023ab183230, Zm00023ab193430, Zm00023ab240330, Zm00023ab307190, Zm00023ab400150, Zm00023ab414740, Zm00023ab040230, Zm00023ab080300, Zm00023ab100870, Zm00023ab101160, Zm00023ab127400, Zm00023ab127420, Zm00023ab127430, Zm00023ab128370, Zm00023ab128380, Zm00023ab128400, Zm00023ab128410, Zm00023ab128420, Zm00023ab128430, Zm00023ab191770, Zm00023ab254280, Zm00023ab265310, Zm00023ab276380, Zm00023ab177080

The pathway described above is: simple coumarins biosynthesis

Identifier: PWY-5868
Synonyms: coumarin biosynthesis
Pathway class: Coumarins Biosynthesis
Evidence in the reference record: experimental

Summary (from the reference record of this pathway):
Coumarins (1,2-benzopyrones) are a large group of naturally occurring secondary metabolites ubiquitously present in higher plants. Over 1000 such compounds have already been described. Coumarins are endowed with diverse biological activities and used in various therapeutic fields such as treatment of multiple sclerosis [PMID 9804693], T cell lymphoma [PMID 14609767], multi drug resistant tumor [PMID 15999537], organ transplant [PMID 15471907] and in the treatment of nicotine addiction [PMID 15735609]. Coumarins are further sub classified in to four major groups namely 1. Simple Coumarins 2. Furano Coumarins 3. Pyranocoumarins 4. Phenyl Coumarins Simple Coumarins These are compounds wide spread in plants. Some of the common example of this category of Coumarins includes coumarin, umbelliferone, herniarin, scopoletin and esculetin.
